Organism: Malus domestica
Source: MapMan bin assignment (PLAZA 5.0)

Genes assigned to this bin (30):
MD01G1087300 MD01G1163600 MD02G1030100 MD03G1054700 MD03G1059600 MD03G1163600 MD04G1171600 MD04G1172200 MD05G1280400 MD05G1298800 MD05G1298900 MD07G1157500 MD08G1206900 MD10G1258700 MD10G1278300 MD10G1278400 MD11G1056100 MD11G1061700 MD12G1185000 MD12G1185400 MD13G1139700 MD13G1203400 MD13G1265500 MD15G1039300 MD15G1153500
MD15G1171600 MD15G1390800 MD16G1136100 MD16G1204900 MD17G1222800

MapMan bin: Multi-process regulation > calcium-dependent signalling > CBL-CIPK calcium sensor and kinase complex > CBL-dependent protein kinase (CIPK)
Identifier: 27.7.6.2
Parent bin: Multi-process regulation > calcium-dependent signalling > CBL-CIPK calcium sensor and kinase complex
